MapMan bin: Photosynthesis > photophosphorylation > ATP synthase complex > membrane CF0 subcomplex > subunit c
Species: Dioscorea dumetorum
Database: MapMan bin assignment (PLAZA 5.0)
Identifier: 1.1.9.1.4
Parent bin: Photosynthesis > photophosphorylation > ATP synthase complex > membrane CF0 subcomplex

Genes assigned to this bin (8):
DDU125G0016, DDU125G0041, DDU197G0015, DDU581G0009, DDU643G0061, DDU643G0142, DDU747G0011, DDU747G0012
